MapMan bin: Protein biosynthesis > ribosome biogenesis > small ribosomal subunit (SSU) > SSU processome > pre-40S ribosomal subunit nuclear assembly > assembly factor (FAP7)
Species: Musa acuminata
Database: MapMan bin assignment (PLAZA 5.0)
Identifier: 17.1.3.2.1.15
Parent bin: Protein biosynthesis > ribosome biogenesis > small ribosomal subunit (SSU) > SSU processome > pre-40S ribosomal subunit nuclear assembly

Genes assigned to this bin (1):
- Ma08_g34410
